Pathway: Purine metabolism - Pectobacterium parmentieri RNS 08-42-1A
KEGG pathway ppar00230
Organism: Pectobacterium parmentieri RNS 08-42-1A (Prokaryotes > Bacteria > Enterobacteria > Pectobacterium)
Genes are placed on KEGG's reference pathway by orthology. The organism may not use every step.
Class: Metabolism > Nucleotide metabolism

De novo purine biosynthesis, PRPP + glutamine => IMP (module M00048, complete in this genome):
1) 5-Phospho-alpha-D-ribose 1-diphosphate + L-Glutamine => 5-Phosphoribosylamine. 5-Phosphoribosylamine + Diphosphate + L-Glutamate <=> L-Glutamine + 5-Phospho-alpha-D-ribose 1-diphosphate + H2O (R01072, EC 2.4.2.14). Catalysed by amidophosphoribosyltransferase: A8F97_11405.
2) 5-Phosphoribosylamine => 5'-Phosphoribosylglycinamide. ATP + 5-Phosphoribosylamine + Glycine <=> ADP + Orthophosphate + 5'-Phosphoribosylglycinamide (R04144, EC 6.3.4.13). Catalysed by phosphoribosylamine---glycine ligase: A8F97_17235.
3) 5'-Phosphoribosylglycinamide => 5'-Phosphoribosyl-N-formylglycinamide. 10-Formyltetrahydrofolate + 5'-Phosphoribosylglycinamide <=> Tetrahydrofolate + 5'-Phosphoribosyl-N-formylglycinamide (R04325, EC 2.1.2.2). Catalysed by phosphoribosylglycinamide formyltransferase 1: A8F97_02710. Alternatively: Formate + ATP + 5'-Phosphoribosylglycinamide <=> ADP + Orthophosphate + 5'-Phosphoribosyl-N-formylglycinamide (R06974, EC 6.3.1.21). Catalysed by phosphoribosylglycinamide formyltransferase 2: A8F97_08275.
4) 5'-Phosphoribosyl-N-formylglycinamide => 2-(Formamido)-N1-(5'-phosphoribosyl)acetamidine. ATP + 5'-Phosphoribosyl-N-formylglycinamide + L-Glutamine + H2O <=> ADP + Orthophosphate + 2-(Formamido)-N1-(5'-phosphoribosyl)acetamidine + L-Glutamate (R04463, EC 6.3.5.3). Catalysed by phosphoribosylformylglycinamidine synthase: A8F97_12740.
5) 2-(Formamido)-N1-(5'-phosphoribosyl)acetamidine => Aminoimidazole ribotide. ATP + 2-(Formamido)-N1-(5'-phosphoribosyl)acetamidine <=> ADP + Orthophosphate + Aminoimidazole ribotide (R04208, EC 6.3.3.1). Catalysed by phosphoribosylformylglycinamidine cyclo-ligase: A8F97_02715.
6) Aminoimidazole ribotide => 5-Carboxyamino-1-(5-phospho-D-ribosyl)imidazole. ATP + Aminoimidazole ribotide + HCO3- <=> ADP + Orthophosphate + 5-Carboxyamino-1-(5-phospho-D-ribosyl)imidazole (R07404, EC 6.3.4.18). Catalysed by 5-(carboxyamino)imidazole ribonucleotide synthase: A8F97_12175.
7) 5-Carboxyamino-1-(5-phospho-D-ribosyl)imidazole <=> 1-(5-Phospho-D-ribosyl)-5-amino-4-imidazolecarboxylate (R07405, EC 5.4.99.18). Catalysed by 5-(carboxyamino)imidazole ribonucleotide mutase: A8F97_12170.
8) 1-(5-Phospho-D-ribosyl)-5-amino-4-imidazolecarboxylate <=> 1-(5'-Phosphoribosyl)-5-amino-4-(N-succinocarboxamide)-imidazole. ATP + 1-(5-Phospho-D-ribosyl)-5-amino-4-imidazolecarboxylate + L-Aspartate <=> ADP + Orthophosphate + 1-(5'-Phosphoribosyl)-5-amino-4-(N-succinocarboxamide)-imidazole (R04591, EC 6.3.2.6). Catalysed by phosphoribosylaminoimidazole-succinocarboxamide synthase: A8F97_02765.
9) 1-(5'-Phosphoribosyl)-5-amino-4-(N-succinocarboxamide)-imidazole <=> 1-(5'-Phosphoribosyl)-5-amino-4-imidazolecarboxamide. 1-(5'-Phosphoribosyl)-5-amino-4-(N-succinocarboxamide)-imidazole <=> Fumarate + 1-(5'-Phosphoribosyl)-5-amino-4-imidazolecarboxamide (R04559, EC 4.3.2.2). Catalysed by adenylosuccinate lyase: A8F97_20565, A8F97_08115.
10) 1-(5'-Phosphoribosyl)-5-amino-4-imidazolecarboxamide => 1-(5'-Phosphoribosyl)-5-formamido-4-imidazolecarboxamide. 10-Formyltetrahydrofolate + 1-(5'-Phosphoribosyl)-5-amino-4-imidazolecarboxamide <=> Tetrahydrofolate + 1-(5'-Phosphoribosyl)-5-formamido-4-imidazolecarboxamide (R04560, EC 2.1.2.3). Catalysed by phosphoribosylaminoimidazolecarboxamide formyltransferase / IMP cyclohydrolase: A8F97_17230.
11) 1-(5'-Phosphoribosyl)-5-formamido-4-imidazolecarboxamide <=> IMP. IMP + H2O <=> 1-(5'-Phosphoribosyl)-5-formamido-4-imidazolecarboxamide (R01127, EC 3.5.4.10). Catalysed by phosphoribosylaminoimidazolecarboxamide formyltransferase / IMP cyclohydrolase: A8F97_17230.

Adenine ribonucleotide biosynthesis, IMP => ADP,ATP (module M00049, complete in this genome):
1) IMP => N6-(1,2-Dicarboxyethyl)-AMP. GTP + IMP + L-Aspartate <=> GDP + Orthophosphate + N6-(1,2-Dicarboxyethyl)-AMP (R01135, EC 6.3.4.4). Catalysed by adenylosuccinate synthase: A8F97_21940.
2) N6-(1,2-Dicarboxyethyl)-AMP => AMP. N6-(1,2-Dicarboxyethyl)-AMP <=> Fumarate + AMP (R01083, EC 4.3.2.2). Catalysed by adenylosuccinate lyase: A8F97_20565, A8F97_08115.
3) AMP <=> ADP. ATP + AMP <=> 2 ADP (R00127, EC 2.7.4.3). Catalysed by adenylate kinase: A8F97_02495.
4) ADP <=> ATP. ATP + NDP <=> ADP + Nucleoside triphosphate (R00331, EC 2.7.4.6). Catalysed by nucleoside-diphosphate kinase: A8F97_12585.

Deoxyribonucleotide biosynthesis, ADP/GDP/CDP/UDP => dATP/dGTP/dCTP/dUTP (module M00053, complete in this genome):
1) ADP => dADP. dADP + Thioredoxin disulfide + H2O <=> Thioredoxin + ADP (R02017, EC 1.17.4.1). Catalysed by ribonucleoside-diphosphate reductase alpha chain: A8F97_02585, A8F97_13160; ribonucleoside-diphosphate reductase beta chain: A8F97_02580, A8F97_13165.
2) dADP <=> dATP. ATP + dADP <=> ADP + dATP (R01137, EC 2.7.4.6). Catalysed by nucleoside-diphosphate kinase: A8F97_12585.
3) New starting compound: GDP => dGDP. dGDP + Thioredoxin disulfide + H2O <=> GDP + Thioredoxin (R02019, EC 1.17.4.1). Catalysed by ribonucleoside-diphosphate reductase alpha chain: A8F97_02585, A8F97_13160; ribonucleoside-diphosphate reductase beta chain: A8F97_02580, A8F97_13165.
4) dGDP <=> dGTP. ATP + dGDP <=> ADP + dGTP (R01857, EC 2.7.4.6). Catalysed by nucleoside-diphosphate kinase: A8F97_12585.
5) New starting compound: CDP => dCDP. dCDP + Thioredoxin disulfide + H2O <=> Thioredoxin + CDP (R02024, EC 1.17.4.1). Catalysed by ribonucleoside-diphosphate reductase alpha chain: A8F97_02585, A8F97_13160; ribonucleoside-diphosphate reductase beta chain: A8F97_02580, A8F97_13165.
6) dCDP => dCTP. ATP + dCDP <=> ADP + dCTP (R02326, EC 2.7.4.6). Catalysed by nucleoside-diphosphate kinase: A8F97_12585.
7) New starting compound: UDP => dUDP. dUDP + Thioredoxin disulfide + H2O <=> Thioredoxin + UDP (R02018, EC 1.17.4.1). Catalysed by ribonucleoside-diphosphate reductase alpha chain: A8F97_02585, A8F97_13160; ribonucleoside-diphosphate reductase beta chain: A8F97_02580, A8F97_13165.
8) dUDP => dUTP. ATP + dUDP <=> ADP + dUTP (R02331, EC 2.7.4.6). Catalysed by nucleoside-diphosphate kinase: A8F97_12585.

Guanine ribonucleotide biosynthesis, IMP => GDP,GTP (module M00050, partly present):
1) IMP => Xanthosine 5'-phosphate. Reaction R01130. No gene is listed for this step.
2) Xanthosine 5'-phosphate => GMP. ATP + Xanthosine 5'-phosphate + Ammonia <=> AMP + Diphosphate + GMP (R01230, EC 6.3.5.2). Catalysed by GMP synthase (glutamine-hydrolysing): A8F97_11150, A8F97_12510. Alternatively: ATP + Xanthosine 5'-phosphate + L-Glutamine + H2O <=> AMP + Diphosphate + GMP + L-Glutamate (R01231, EC 6.3.5.2). Catalysed by GMP synthase (glutamine-hydrolysing): A8F97_11150, A8F97_12510.
3) GMP <=> GDP. ATP + GMP <=> ADP + GDP (R00332, EC 2.7.4.8). Catalysed by guanylate kinase: A8F97_18990.
4) GDP <=> GTP. ATP + GDP <=> ADP + GTP (R00330, EC 2.7.4.6). Catalysed by nucleoside-diphosphate kinase: A8F97_12585.

Adenine ribonucleotide degradation, AMP => Urate (module M00958, partly present):
1) AMP => IMP. Reaction R00181. No gene is listed for this step.
2) IMP => Inosine. IMP + H2O <=> Inosine + Orthophosphate (R01126, EC 3.1.3.5, 3.1.3.-). Catalysed by 5'-nucleotidase / UDP-sugar diphosphatase: ushA (A8F97_02510); GMP/IMP 5'-nucleotidase: A8F97_21130.
3) From the substrate of step 1: AMP => Adenosine. AMP + H2O <=> Adenosine + Orthophosphate (R00183, EC 3.1.3.5). Catalysed by 5'-nucleotidase / UDP-sugar diphosphatase: ushA.
4) Adenosine => Inosine. Adenosine + H2O <=> Inosine + Ammonia (R01560, EC 3.5.4.4). Catalysed by adenosine deaminase: A8F97_06945; purine-nucleoside/S-methyl-5'-thioadenosine phosphorylase / adenosine deaminase: A8F97_13240.
5) Inosine <=> Hypoxanthine. Inosine + Orthophosphate <=> Hypoxanthine + alpha-D-Ribose 1-phosphate (R01863, EC 2.4.2.1). Catalysed by purine-nucleoside phosphorylase: A8F97_14830; purine-nucleoside/S-methyl-5'-thioadenosine phosphorylase / adenosine deaminase: A8F97_13240; purine/pyrimidine-nucleoside phosphorylase: A8F97_02095.
6) Hypoxanthine => Xanthine. Reaction R01768 or R01769. No gene is listed for this step.
7) Xanthine => Urate. Reaction R02103 or R02107. No gene is listed for this step.

Guanine ribonucleotide degradation, GMP => Urate (module M00959, partly present):
1) GMP => Guanosine. GMP + H2O <=> Guanosine + Orthophosphate (R01227, EC 3.1.3.5, 3.1.3.-). Catalysed by 5'-nucleotidase / UDP-sugar diphosphatase: ushA; GMP/IMP 5'-nucleotidase: A8F97_21130.
2) Guanosine <=> Guanine. Guanosine + Orthophosphate <=> Guanine + alpha-D-Ribose 1-phosphate (R02147, EC 2.4.2.1). Catalysed by purine-nucleoside phosphorylase: A8F97_14830; purine-nucleoside/S-methyl-5'-thioadenosine phosphorylase / adenosine deaminase: A8F97_13240; purine/pyrimidine-nucleoside phosphorylase: A8F97_02095.
3) Guanine => Xanthine. Reaction R01676. No gene is listed for this step.
4) Xanthine => Urate. Reaction R02103 or R02107. No gene is listed for this step.

Further reactions:
- D-Ribose 5-phosphate => 5-Phospho-alpha-D-ribose 1-diphosphate. ATP + D-Ribose 5-phosphate <=> AMP + 5-Phospho-alpha-D-ribose 1-diphosphate (R01049, EC 2.7.6.1). Catalysed by ribose-phosphate pyrophosphokinase: A8F97_06580.
- 1-(5'-Phosphoribosyl)-5-amino-4-imidazolecarboxamide <=> 5-Amino-4-imidazolecarboxyamide. 1-(5'-Phosphoribosyl)-5-amino-4-imidazolecarboxamide + Diphosphate <=> 5-Amino-4-imidazolecarboxyamide + 5-Phospho-alpha-D-ribose 1-diphosphate (R04378, EC 2.4.2.7). Catalysed by adenine phosphoribosyltransferase: A8F97_02470.
- AMP => Adenine. AMP + H2O <=> Adenine + D-Ribose 5-phosphate (R00182, EC 3.2.2.4). Catalysed by AMP nucleosidase: A8F97_09710; pyrimidine/purine-5'-nucleotide nucleosidase: A8F97_01800.
- Hypoxanthine => IMP. IMP + Diphosphate <=> Hypoxanthine + 5-Phospho-alpha-D-ribose 1-diphosphate (R01132, EC 2.4.2.8). Catalysed by hypoxanthine phosphoribosyltransferase: A8F97_13125.
- Adenine <=> Deoxyadenosine. Deoxyadenosine + Orthophosphate <=> Adenine + 2-Deoxy-D-ribose 1-phosphate (R02557, EC 2.4.2.1). Catalysed by purine-nucleoside phosphorylase: A8F97_14830.
- dAMP <=> dADP. ATP + dAMP <=> ADP + dADP (R01547, EC 2.7.4.3). Catalysed by adenylate kinase: A8F97_02495.
- dAMP <=> Deoxyadenosine. dAMP + H2O <=> Deoxyadenosine + Orthophosphate (R02088, EC 3.1.3.5, 3.1.3.89). Catalysed by 5'-deoxynucleotidase: A8F97_11315; 5'-nucleotidase / UDP-sugar diphosphatase: ushA.
- Deoxyadenosine => Deoxyinosine. Deoxyadenosine + H2O <=> Deoxyinosine + Ammonia (R02556, EC 3.5.4.4). Catalysed by adenosine deaminase: A8F97_06945.
- Deoxyinosine <=> Hypoxanthine. Deoxyinosine + Orthophosphate <=> Hypoxanthine + 2-Deoxy-D-ribose 1-phosphate (R02748, EC 2.4.2.1). Catalysed by purine-nucleoside phosphorylase: A8F97_14830.
- AMP <=> Adenine. AMP + Diphosphate <=> Adenine + 5-Phospho-alpha-D-ribose 1-diphosphate (R00190, EC 2.4.2.7). Catalysed by adenine phosphoribosyltransferase: A8F97_02470.
- Adenosine <=> Adenine. Adenosine + Orthophosphate <=> Adenine + alpha-D-Ribose 1-phosphate (R01561, EC 2.4.2.1). Catalysed by purine-nucleoside phosphorylase: A8F97_14830; purine-nucleoside/S-methyl-5'-thioadenosine phosphorylase / adenosine deaminase: A8F97_13240; purine/pyrimidine-nucleoside phosphorylase: A8F97_02095.
- Xanthine => Xanthosine 5'-phosphate. Xanthosine 5'-phosphate + Diphosphate <=> Xanthine + 5-Phospho-alpha-D-ribose 1-diphosphate (R02142, EC 2.4.2.22, 2.4.2.8). Catalysed by hypoxanthine phosphoribosyltransferase: A8F97_13125; xanthine phosphoribosyltransferase: A8F97_01460.
- Xanthosine 5'-phosphate => Xanthosine. Xanthosine 5'-phosphate + H2O <=> Xanthosine + Orthophosphate (R02719, EC 3.1.3.5). Catalysed by 5'-nucleotidase / UDP-sugar diphosphatase: ushA.
- Xanthosine <=> Xanthine. Xanthosine + Orthophosphate <=> Xanthine + alpha-D-Ribose 1-phosphate (R02297, EC 2.4.2.1). Catalysed by purine-nucleoside phosphorylase: A8F97_14830; purine/pyrimidine-nucleoside phosphorylase: A8F97_02095.
- Allantoate => (S)-Ureidoglycine. Allantoate + H2O <=> (S)-Ureidoglycine + Ammonia + CO2 (R02423, EC 3.5.3.9). Catalysed by allantoate deiminase: A8F97_01305.
- Oxalureate => Oxamate + Carbamoyl phosphate. Carbamoyl phosphate + Oxamate <=> Orthophosphate + Oxalureate (R02937, EC 2.1.3.5). Catalysed by oxamate carbamoyltransferase: A8F97_01260.
- Oxamate => Oxalate + Ammonia. Oxamate + H2O <=> Oxalate + Ammonia (R11617, EC 3.5.1.126). Catalysed by oxamate amidohydrolase: A8F97_01270.
- (S)-Ureidoglycine => Glycine + Oxalureate. (S)-Ureidoglycine + Glyoxylate <=> Glycine + Oxalureate (R10908, EC 2.6.1.112). Catalysed by (S)-ureidoglycine---glyoxylate transaminase: A8F97_01300.
- P1,P4-Bis(5'-adenosyl)tetraphosphate => ADP. P1,P4-Bis(5'-adenosyl)tetraphosphate + H2O <=> 2 ADP (R00125, EC 3.6.1.41). Catalysed by bis(5'-nucleosyl)-tetraphosphatase (symmetrical): A8F97_22315.
- ATP => AMP. ATP + H2O <=> AMP + Diphosphate (R00087, EC 3.6.1.9). Catalysed by nucleoside triphosphate diphosphatase: A8F97_00890.
- ATP => 3',5'-Cyclic AMP. ATP <=> 3',5'-Cyclic AMP + Diphosphate (R00089, EC 4.6.1.1). Catalysed by adenylate cyclase, class 1: A8F97_20655; adenylate cyclase, class 2: A8F97_04030.
- 3',5'-Cyclic AMP => AMP. 3',5'-Cyclic AMP + H2O <=> AMP (R00191, EC 3.1.4.53). Catalysed by 3',5'-cyclic-AMP phosphodiesterase: A8F97_16745, A8F97_14725.
- ATP => dATP. ATP + Formate <=> dATP + CO2 + H2O (R11634, EC 1.1.98.6). Catalysed by ribonucleoside-triphosphate reductase (formate): A8F97_16350.
- GMP => IMP. IMP + Ammonia + NADP+ <=> GMP + NADPH + H+ (R01134, EC 1.7.1.7). Catalysed by GMP reductase: A8F97_22675.
- Guanine => GMP. GMP + Diphosphate <=> Guanine + 5-Phospho-alpha-D-ribose 1-diphosphate (R01229, EC 2.4.2.22, 2.4.2.8). Catalysed by hypoxanthine phosphoribosyltransferase: A8F97_13125; xanthine phosphoribosyltransferase: A8F97_01460.
- dGTP => dGMP. dGTP + H2O <=> dGMP + Diphosphate (R01855, EC 3.6.1.-). Catalysed by XTP/dITP diphosphohydrolase: A8F97_00590.
- dGMP <=> Deoxyguanosine. dGMP + H2O <=> Deoxyguanosine + Orthophosphate (R01968, EC 3.1.3.5, 3.1.3.89). Catalysed by 5'-deoxynucleotidase: A8F97_11315; 5'-nucleotidase / UDP-sugar diphosphatase: ushA.
- dGMP <=> dGDP. ATP + dGMP <=> ADP + dGDP (R02090, EC 2.7.4.8). Catalysed by guanylate kinase: A8F97_18990.
- N6-Succino-2-amino-2'-deoxyadenylate => dZMP. N6-Succino-2-amino-2'-deoxyadenylate <=> dZMP + Fumarate (R12851, EC 4.3.2.2). Catalysed by adenylosuccinate lyase: A8F97_20565, A8F97_08115.
- dZMP => dZDP. dZMP + ATP <=> dZDP + ADP (R12852, EC 2.7.4.8). Catalysed by guanylate kinase: A8F97_18990.
- dZDP => dZTP. dZDP + ATP <=> dZTP + ADP (R12853, EC 2.7.4.6). Catalysed by nucleoside-diphosphate kinase: A8F97_12585.
- Deoxyguanosine <=> Guanine. Deoxyguanosine + Orthophosphate <=> Guanine + 2-Deoxy-D-ribose 1-phosphate (R01969, EC 2.4.2.1). Catalysed by purine-nucleoside phosphorylase: A8F97_14830.
- dGTP => Deoxyguanosine. dGTP + H2O <=> Deoxyguanosine + Triphosphate (R01856, EC 3.1.5.1). Catalysed by dGTPase: A8F97_12995.
- GTP => GMP. GTP + H2O <=> GMP + Diphosphate (R00426, EC 3.6.1.9). Catalysed by nucleoside triphosphate diphosphatase: A8F97_00890.
- GTP => Guanosine 3'-diphosphate 5'-triphosphate. ATP + GTP <=> AMP + Guanosine 3'-diphosphate 5'-triphosphate (R00429, EC 2.7.6.5). Catalysed by GTP pyrophosphokinase: A8F97_00885; GTP diphosphokinase / guanosine-3',5'-bis(diphosphate) 3'-diphosphatase: A8F97_18980.
- Guanosine 3'-diphosphate 5'-triphosphate <=> Guanosine 3',5'-bis(diphosphate). Guanosine 3'-diphosphate 5'-triphosphate + H2O <=> Guanosine 3',5'-bis(diphosphate) + Orthophosphate (R03409, EC 3.6.1.11, 3.6.1.40). Catalysed by exopolyphosphatase / guanosine-5'-triphosphate,3'-diphosphate pyrophosphatase: A8F97_12215, A8F97_20450.
- Guanosine 3',5'-bis(diphosphate) <=> GDP. Guanosine 3',5'-bis(diphosphate) + H2O <=> GDP + Diphosphate (R00336, EC 3.1.7.2). Catalysed by GTP diphosphokinase / guanosine-3',5'-bis(diphosphate) 3'-diphosphatase: A8F97_18980.
- GTP => 3',5'-Cyclic GMP. GTP <=> 3',5'-Cyclic GMP + Diphosphate (R00434, EC 4.6.1.1). Catalysed by adenylate cyclase, class 1: A8F97_20655; adenylate cyclase, class 2: A8F97_04030.
- GTP => dGTP. GTP + Formate <=> dGTP + CO2 + H2O (R11633, EC 1.1.98.6). Catalysed by ribonucleoside-triphosphate reductase (formate): A8F97_16350.
- ITP => IDP. ITP + H2O <=> IDP + Orthophosphate (R00719, EC 3.6.1.73). Catalysed by inosine/xanthosine triphosphatase: A8F97_22150.
- IDP <=> ITP. ATP + IDP <=> ADP + ITP (R00722, EC 2.7.4.6). Catalysed by nucleoside-diphosphate kinase: A8F97_12585.
- ITP => IMP. ITP + H2O <=> IMP + Diphosphate (R00720, EC 3.6.1.66). Catalysed by XTP/dITP diphosphohydrolase: A8F97_00590; nucleoside triphosphate diphosphatase: A8F97_00890.
- ADP-ribose => D-Ribose 5-phosphate. ADP-ribose + H2O <=> AMP + D-Ribose 5-phosphate (R01054, EC 3.6.1.13, 3.6.1.-). Catalysed by ADP-ribose diphosphatase: nudF (A8F97_16755); ADP compounds hydrolase: A8F97_21140.
- alpha-D-Ribose 1-phosphate <=> D-Ribose 5-phosphate (R01057, EC 5.4.2.2, 5.4.2.7). Catalysed by phosphoglucomutase: A8F97_03085; phosphopentomutase: A8F97_14835.
- XTP => Xanthosine 5'-phosphate. XTP + H2O <=> Xanthosine 5'-phosphate + Diphosphate (R02720, EC 3.6.1.66). Catalysed by XTP/dITP diphosphohydrolase: A8F97_00590.
- dIDP <=> dITP. ATP + dIDP <=> ADP + dITP (R03530, EC 2.7.4.6). Catalysed by nucleoside-diphosphate kinase: A8F97_12585.
- dITP => 2'-Deoxyinosine 5'-phosphate. dITP + H2O <=> 2'-Deoxyinosine 5'-phosphate + Diphosphate (R03531, EC 3.6.1.66). Catalysed by XTP/dITP diphosphohydrolase: A8F97_00590.
- 2',3'-Cyclic AMP => 3'-AMP. 2',3'-Cyclic AMP + H2O <=> 3'-AMP (R03537, EC 3.1.4.16). Catalysed by 2',3'-cyclic-nucleotide 2'-phosphodiesterase / 3'-nucleotidase: A8F97_00725, A8F97_19050.
- 3'-AMP => Adenosine. 3'-AMP + H2O <=> Adenosine + Orthophosphate (R01562, EC 3.1.3.6). Catalysed by 2',3'-cyclic-nucleotide 2'-phosphodiesterase / 3'-nucleotidase: A8F97_00725, A8F97_19050.
- 2',3'-Cyclic GMP => Guanosine 3'-phosphate. 2',3'-Cyclic GMP + H2O <=> Guanosine 3'-phosphate (R05135, EC 3.1.4.16). Catalysed by 2',3'-cyclic-nucleotide 2'-phosphodiesterase / 3'-nucleotidase: A8F97_00725, A8F97_19050.
- Guanosine 3'-phosphate => Guanosine. Guanosine 3'-phosphate + H2O <=> Guanosine + Orthophosphate (R02148, EC 3.1.3.6). Catalysed by 2',3'-cyclic-nucleotide 2'-phosphodiesterase / 3'-nucleotidase: A8F97_00725, A8F97_19050.
- Sulfate => Adenylyl sulfate. ATP + Sulfate <=> Diphosphate + Adenylyl sulfate (R00529, EC 2.7.7.4). Catalysed by sulfate adenylyltransferase subunit 1: A8F97_01015; sulfate adenylyltransferase subunit 2: A8F97_01010.
- Adenylyl sulfate => 3'-Phosphoadenylyl sulfate. ATP + Adenylyl sulfate <=> ADP + 3'-Phosphoadenylyl sulfate (R00509, EC 2.7.1.25). Catalysed by adenylylsulfate kinase: A8F97_01020.

Modules complete in this genome:
- De novo purine biosynthesis, PRPP + glutamine => IMP (M00048)
- Adenine ribonucleotide biosynthesis, IMP => ADP,ATP (M00049)
- Deoxyribonucleotide biosynthesis, ADP/GDP/CDP/UDP => dATP/dGTP/dCTP/dUTP (M00053)
- PRPP biosynthesis, ribose-5P => PRPP (M00005)
